Pathway: Monobactam biosynthesis - Buchananella felis
KEGG pathway bfy00261
Organism: Buchananella felis (Prokaryotes > Bacteria > Actinomycetota > Buchananella)
Projected from a reference pathway through KEGG orthologs, so not all of it need apply to this organism.
Only part of this genome's gene assignments is listed here.
Class: Metabolism > Biosynthesis of other secondary metabolites

Monobactams are beta-lactam antibiotics containing a monocyclic beta-lactam nucleus, which is structurally different from penicillin and cephalosporin core structures with another fused ring. This diagram shows biosynthesis of nocardicin A, a naturally occurring monobactam, via the pentapeptide formed by condensation of L-4-hydroxyphenylglycine (L-pHPG), L-arginine and L-serine. Other naturally occurring monobactams are also shown but the biosynthetic pathway is not yet fully characterized. Sulfazecin and other 3-aminomonobactamic acid derivatives are derived from serine or threonine, and tabtoxinine-beta-lactam is a phytotoxin. Aztreonam, a synthetic monobactam originally isolated as SQ 26,180 from Chromobacterium violaceum, is the first clinically used monobactam.

## Reactions
- Pyruvate + L-Aspartate 4-semialdehyde => (2S,4S)-4-Hydroxy-2,3,4,5-tetrahydrodipicolinate. L-Aspartate 4-semialdehyde + Pyruvate <=> (2S,4S)-4-Hydroxy-2,3,4,5-tetrahydrodipicolinate + H2O (R10147, EC 4.3.3.7). Catalysed by 4-hydroxy-tetrahydrodipicolinate synthase: ABYF36_00350, dapA (ABYF36_01020).
- (2S,4S)-4-Hydroxy-2,3,4,5-tetrahydrodipicolinate => 2,3,4,5-Tetrahydrodipicolinate. 2,3,4,5-Tetrahydrodipicolinate + NAD+ + H2O <=> (2S,4S)-4-Hydroxy-2,3,4,5-tetrahydrodipicolinate + NADH + H+ (R04198, EC 1.17.1.8). Catalysed by 4-hydroxy-tetrahydrodipicolinate reductase: dapB (ABYF36_01075).
- (2S,4S)-4-Hydroxy-2,3,4,5-tetrahydrodipicolinate => 2,3,4,5-Tetrahydrodipicolinate. 2,3,4,5-Tetrahydrodipicolinate + NADP+ + H2O <=> (2S,4S)-4-Hydroxy-2,3,4,5-tetrahydrodipicolinate + NADPH + H+ (R04199, EC 1.17.1.8). Catalysed by 4-hydroxy-tetrahydrodipicolinate reductase: dapB.
